Protein glycosylation in Propioniciclava sinopodophylli

Class: Protein modification. Proteins placed by automatic annotation (unreviewed entries).

Other members. Genes: ET989_13075 (A0A4V2JS77)
